A KEGG organism pathway
Organism: Pulveribacter suum (Prokaryotes > Bacteria > Betaproteobacteria > Pulveribacter)
Genes are placed on KEGG's reference pathway by orthology. The organism may not use every step.

Reactions
* alpha-Aminopropiononitrile => Alanine. alpha-Aminopropiononitrile + 2 H2O <=> Alanine + Ammonia (R03542, EC 3.5.5.1). Catalysed by nitrilase: C7H73_01480.
* gamma-Amino-gamma-cyanobutanoate => Glutamate. gamma-Amino-gamma-cyanobutanoate + 2 H2O <=> Glutamate + Ammonia (R01887, EC 3.5.5.1). Catalysed by nitrilase: C7H73_01480.
* L-Asparagine => L-Aspartate. L-Asparagine + H2O <=> L-Aspartate + Ammonia (R00485, EC 3.5.1.1). Catalysed by L-asparaginase: C7H73_10600.
* 3-Cyano-L-alanine => gamma-Glutamyl-beta-cyanoalanine. 3-Cyano-L-alanine + L-Glutamate <=> gamma-Glutamyl-beta-cyanoalanine + H2O (R03970, EC 2.3.2.2). Catalysed by gamma-glutamyltranspeptidase / glutathione hydrolase: C7H73_02140, ggt (C7H73_12265).
* 3-Aminopropiononitrile => gamma-Glutamyl-beta-aminopropiononitrile. 3-Aminopropiononitrile + L-Glutamate <=> gamma-Glutamyl-beta-aminopropiononitrile + H2O (R03971, EC 2.3.2.2). Catalysed by gamma-glutamyltranspeptidase / glutathione hydrolase: C7H73_02140, ggt.
* Glycine <=> L-Serine. 5,10-Methylenetetrahydrofolate + Glycine + H2O <=> Tetrahydrofolate + L-Serine (R00945, EC 2.1.2.1). Catalysed by glycine hydroxymethyltransferase: glyA (C7H73_11685).

Name of this pathway: Cyanoamino acid metabolism - Pulveribacter suum
KEGG pathway melm00460
Class: Metabolism > Metabolism of other amino acids
